A KEGG organism pathway
Organism: Gracilinanus agilis (agile gracile opossum) (Eukaryotes > Animals > Mammals > Didelphimorphia)
Projected from a reference pathway through KEGG orthologs, so not all of it need apply to this organism.

[Interactions and regulation (reference wiring, genes placed by orthology)]
- IL2 group (IL2, IL4, IL7, IL9, IL15, IL21) activates the complex of IL2RA group (IL2RA, IL2RB, IL2RG, IL4R, IL7R, IL15RA, IL21R, CRLF2, 123248811 [IL9R]) + JAK1.
- The complex of IL2RA group + JAK1 activates STAT1 group (STAT1, STAT3, STAT6, 123243791 [STAT5A], 123245349 [STAT5B]) by phosphorylation.
- STAT1 group changes state to STAT1 group.
- STAT1 group induces expression of CISH, SOCS1 group (SOCS1, SOCS2, SOCS3, SOCS4, SOCS5, SOCS6, SOCS7, 123247650 [SOCS3]), BCL2, BCL2L1, MCL1, PIM1, MYC, CCND2/CCND3, CDKN1A, 123241402 [AOX] group (123241402 [AOX], 123241403 [AOX], 123241891 [AOX], 123242136 [AOX]) and GFAP.
- CISH inhibits STAT1 group, 123243791 [STAT5A]/123245349 [STAT5B], STAT1/STAT3/STAT6, STAT3, STAT3/STAT4, STAT3/123243791 [STAT5A]/123245349 [STAT5B], STAT1/STAT2 and STAT1/STAT3.
- STAT3 changes state to STAT3.
- STAT3 induces expression of CISH, SOCS1 group, BCL2, BCL2L1, MCL1, PIM1, MYC, CCND2/CCND3, CDKN1A, 123241402 [AOX] group and GFAP.
- SOCS1 group inhibits JAK1, JAK2, the complex of JAK1/JAK2 + TYK2, the complex of JAK1 + TYK2, the complex of JAK2 + TYK2 and JAK1/JAK2.
- JAK1 activates PTPN11/123243044 [PTPN11] and PIK3CD group (PIK3CD, PIK3CB, PIK3CA, PIK3R1, 123256513 [PIK3R1_2_3], 123256515 [PIK3R1_2_3]) by phosphorylation.
- PIK3CD group indirectly activates AKT1/AKT2/AKT3.
- AKT1/AKT2/AKT3 indirectly activates MTOR.
- The complex of JAK1 + TYK2 activates PTPN11/123243044 [PTPN11] and PIK3CD group by phosphorylation.
- The complex of JAK1/JAK2 + TYK2 activates PTPN11/123243044 [PTPN11] and PIK3CD group by phosphorylation.
- JAK2 activates PTPN11/123243044 [PTPN11] and PIK3CD group by phosphorylation.
- The complex of JAK1 + TYK2 activates PTPN11/123243044 [PTPN11] and PIK3CD group by phosphorylation.
- The complex of JAK2 + TYK2 activates PTPN11/123243044 [PTPN11] and PIK3CD group by phosphorylation.
- JAK1/JAK2 activates PTPN11/123243044 [PTPN11] and PIK3CD group by phosphorylation.
- STAT1/STAT3/STAT6 changes state to STAT1/STAT3/STAT6.
- STAT1/STAT3/STAT6 induces expression of CISH, SOCS1 group, BCL2, BCL2L1, MCL1, PIM1, MYC, CCND2/CCND3, CDKN1A, 123241402 [AOX] group and GFAP.
- 123243791 [STAT5A]/123245349 [STAT5B] changes state to 123243791 [STAT5A]/123245349 [STAT5B].
- 123243791 [STAT5A]/123245349 [STAT5B] induces expression of CISH, SOCS1 group, BCL2, BCL2L1, MCL1, PIM1, MYC, CCND2/CCND3, CDKN1A, 123241402 [AOX] group and GFAP.
- STAT1/STAT2 changes state to STAT1/STAT2.
- STAT1/STAT2 induces expression of CISH, SOCS1 group, BCL2, BCL2L1, MCL1, PIM1, MYC, CCND2/CCND3, CDKN1A, 123241402 [AOX] group and GFAP.
- STAT3/123243791 [STAT5A]/123245349 [STAT5B] changes state to STAT3/123243791 [STAT5A]/123245349 [STAT5B].
- STAT3/123243791 [STAT5A]/123245349 [STAT5B] induces expression of CISH, SOCS1 group, BCL2, BCL2L1, MCL1, PIM1, MYC, CCND2/CCND3, CDKN1A, 123241402 [AOX] group and GFAP.
- STAT3/STAT4 changes state to STAT3/STAT4.
- STAT3/STAT4 induces expression of CISH, SOCS1 group, BCL2, BCL2L1, MCL1, PIM1, MYC, CCND2/CCND3, CDKN1A, 123241402 [AOX] group and GFAP.
- STAT1/STAT3 changes state to STAT1/STAT3.
- STAT1/STAT3 induces expression of CISH, SOCS1 group, BCL2, BCL2L1, MCL1, PIM1, MYC, CCND2/CCND3, CDKN1A, 123241402 [AOX] group and GFAP.
- STAT1/STAT3 changes state to STAT1/STAT3.
- STAT1/STAT3 induces expression of CISH, SOCS1 group, BCL2, BCL2L1, MCL1, PIM1, MYC, CCND2/CCND3, CDKN1A, 123241402 [AOX] group and GFAP.
- PTPN2/123244430 [PTPN2]/123253671 [PTPN2] inhibits JAK1, JAK2, the complex of JAK1/JAK2 + TYK2, the complex of JAK1 + TYK2, the complex of JAK2 + TYK2 and JAK1/JAK2 by dephosphorylation.
- PTPN6 inhibits JAK1, JAK2, the complex of JAK1/JAK2 + TYK2, the complex of JAK1 + TYK2, the complex of JAK2 + TYK2 and JAK1/JAK2 by dephosphorylation.
- STAM2/STAM activates JAK1, JAK2, the complex of JAK1/JAK2 + TYK2, the complex of JAK1 + TYK2, the complex of JAK2 + TYK2 and JAK1/JAK2.
- IL5 activates the complex of JAK2 + IL3RA group (IL3RA, IL5RA, CSF2RB, 123241728 [CSF2RA]).
- The complex of JAK2 + IL3RA group activates 123243791 [STAT5A]/123245349 [STAT5B] by phosphorylation.
- IL6 group (IL6, IL13, IL27, OSM, LIF, CNTF, CTF1, CLCF1, 123249581 [CTF2]) activates the complex of JAK1/JAK2 + IL4R group (IL4R, IL6R, IL6ST, IL11RA, IL13RA1, IL13RA2, IL27RA, IL31RA, OSMR, LIFR, CNTFR) + TYK2.
- The complex of JAK1/JAK2 + IL4R group + TYK2 activates STAT1/STAT3/STAT6 by phosphorylation.
- IL10 group (IL10, IL19, IL22, IL20, IL24, IL26) activates the complex of IL10RA group (IL10RA, IL10RB, IL20RA, IL20RB, IL22RA1, IL22RA2) + JAK1 + TYK2.
- The complex of IL10RA group + JAK1 + TYK2 activates STAT3 by phosphorylation.
- PTPN2/123244430 [PTPN2]/123253671 [PTPN2] inhibits STAT1 group, 123243791 [STAT5A]/123245349 [STAT5B], STAT1/STAT3/STAT6, STAT3, STAT3/STAT4, STAT3/123243791 [STAT5A]/123245349 [STAT5B], STAT1/STAT2 and STAT1/STAT3 by dephosphorylation.
- PIAS1 group (PIAS1, PIAS2, PIAS3, PIAS4) inhibits STAT1 group, 123243791 [STAT5A]/123245349 [STAT5B], STAT1/STAT3/STAT6, STAT3, STAT3/STAT4, STAT3/123243791 [STAT5A]/123245349 [STAT5B], STAT1/STAT2 and STAT1/STAT3.
- IL12A/IL12B/IL23A activates the complex of JAK2 + IL12RB1/IL12RB2/IL23R + TYK2.
- The complex of JAK2 + IL12RB1/IL12RB2/IL23R + TYK2 activates STAT3/STAT4 by phosphorylation.
- EPO group (EPO, THPO, CSF3, LEP, 123246198 [GH]) activates the complex of JAK2 + EPOR group (EPOR, GHR, PRLR, MPL, CSF3R, LEPR).
- The complex of JAK2 + EPOR group activates STAT3/123243791 [STAT5A]/123245349 [STAT5B] by phosphorylation.
- IFNK group (IFNK, IFNL3, 123231251 [IFNA], 123231252 [IFNA], 123231254 [IFNA], 123250404 [IFNA], 123250411 [IFNA], 123250422 [IFNA], 123250431 [IFNB]) activates the complex of JAK1 + IFNAR1 group (IFNAR1, IFNAR2, IFNLR1, IL10RB) + TYK2.
- The complex of JAK1 + IFNAR1 group + TYK2 activates STAT1/STAT2 by phosphorylation.
- CREBBP/EP300 activates STAT1 group, 123243791 [STAT5A]/123245349 [STAT5B], STAT1/STAT3/STAT6, STAT3, STAT3/STAT4, STAT3/123243791 [STAT5A]/123245349 [STAT5B], STAT1/STAT2 and STAT1/STAT3.
- FHL1 ubiquitinates STAT1 group, 123243791 [STAT5A]/123245349 [STAT5B], STAT1/STAT3/STAT6, STAT3, STAT3/STAT4, STAT3/123243791 [STAT5A]/123245349 [STAT5B], STAT1/STAT2 and STAT1/STAT3.
- IFNG activates the complex of JAK1/JAK2 + IFNGR1/IFNGR2.
- The complex of JAK1/JAK2 + IFNGR1/IFNGR2 activates STAT1/STAT3 by phosphorylation.
- EGF/PDGFA/PDGFB activates the complex of JAK1/JAK2 + EGFR/PDGFRA/PDGFRB.
- The complex of JAK1/JAK2 + EGFR/PDGFRA/PDGFRB activates STAT1/STAT3 by phosphorylation.
- IRF9 binds STAT1/STAT2.
- The complex of GRB2 + PTPN11/123243044 [PTPN11] activates SOS2/SOS1.

[Genes]
- 123241402: aldehyde oxidase 4-like [K00157; EC 1.2.3.1]
- 123241403: aldehyde oxidase 3-like [K00157; EC 1.2.3.1]
- 123241891: aldehyde oxidase 2-like [K00157; EC 1.2.3.1]
- 123242136: aldehyde oxidase-like [K00157; EC 1.2.3.1]
- PIK3CD (123240288): phosphatidylinositol 4,5-bisphosphate 3-kinase catalytic subunit delta isoform [K00922; EC 2.7.1.153]
- PIK3CB (123242322): phosphatidylinositol 4,5-bisphosphate 3-kinase catalytic subunit beta isoform isoform X1 [K00922; EC 2.7.1.153]
- PIK3CA (123242831): phosphatidylinositol 4,5-bisphosphate 3-kinase catalytic subunit alpha isoform [K00922; EC 2.7.1.153]
- BCL2 (123238254): apoptosis regulator Bcl-2 [K02161]
- MCL1 (123244267): induced myeloid leukemia cell differentiation protein Mcl-1 isoform X1 [K02539]
- PIK3R1 (123236876): phosphatidylinositol 3-kinase regulatory subunit alpha isoform X1 [K02649]
- 123256513: phosphoinositide-3-kinase regulatory subunit alpha/beta/delta [K02649]
- 123256515: phosphoinositide-3-kinase regulatory subunit alpha/beta/delta [K02649]
- SOS2 (123233974): son of sevenless homolog 2 [K03099]
- SOS1 (123236829): son of sevenless homolog 1 isoform X1 [K03099]
- EGF (123253141): pro-epidermal growth factor isoform X1 [K04357]
- PDGFA (123234190): platelet-derived growth factor subunit A isoform X1 [K04359]
- EGFR (123247456): epidermal growth factor receptor [K04361; EC 2.7.10.1]
- PDGFRA (123252399): platelet-derived growth factor receptor alpha [K04363; EC 2.7.10.1]
- GRB2 (123245523): growth factor receptor-bound protein 2 [K04364]
- RAF1 (123239466): RAF proto-oncogene serine/threonine-protein kinase isoform X1 [K04366; EC 2.7.11.1]
- MYC (123241543): myc proto-oncogene protein [K04377]
- JAK2 (123230523): tyrosine-protein kinase JAK2 [K04447; EC 2.7.10.2]
- AKT1 (123237620): RAC-alpha serine/threonine-protein kinase [K04456; EC 2.7.11.1]
- AKT2 (123242998): RAC-beta serine/threonine-protein kinase isoform X1 [K04456; EC 2.7.11.1]
- AKT3 (123247425): RAC-gamma serine/threonine-protein kinase [K04456; EC 2.7.11.1]
- CREBBP (123231726): CREB-binding protein [K04498; EC 2.3.1.48]
- EP300 (123250301): histone acetyltransferase p300 [K04498; EC 2.3.1.48]
- BCL2L1 (123237395): bcl-2-like protein 1 isoform X1 [K04570]
- IFNG (123250180): interferon gamma [K04687]
- STAT3 (123246960): signal transducer and activator of transcription 3 isoform X1 [K04692]
- IRF9 (123237973): interferon regulatory factor 9 isoform X1 [K04693]
- SOCS1 (123231100): suppressor of cytokine signaling 1 [K04694]
- SOCS2 (123255761): suppressor of cytokine signaling 2 isoform X1 [K04695]
- SOCS3 (123243928): suppressor of cytokine signaling 3 [K04696]
- 123247650: suppressor of cytokine signaling 3 [K04696]
- SOCS4 (123235771): suppressor of cytokine signaling 4 [K04697]
- SOCS5 (123234702): suppressor of cytokine signaling 5 [K04698]
- SOCS6 (123239821): suppressor of cytokine signaling 6 [K04699]
- SOCS7 (123246172): suppressor of cytokine signaling 7 [K04699]
- CISH (123247106): cytokine-inducible SH2-containing protein [K04701]
- PIM1 (123243983): serine/threonine-protein kinase pim-1 [K04702; EC 2.7.11.1]
- STAM2 (123241479): signal transducing adaptor molecule [K04705]
- STAM (123248845): signal transducing adaptor molecule [K04705]
- PIAS1 (123238033): E3 SUMO-protein ligase PIAS1 [K04706; EC 2.3.2.-]
- IL3RA (123241727): interleukin-3 receptor subunit alpha [K04737]
- CSF2RB (123250087): LOW QUALITY PROTEIN: cytokine receptor common subunit beta [K04738]
- IL6R (123245733): interleukin-6 receptor subunit alpha [K05055]
- IL11RA (123231051): interleukin 11 receptor alpha [K05056]
- OSMR (123252017): oncostatin-M-specific receptor subunit beta [K05057]
- LIFR (123237387): leukemia inhibitory factor receptor [K05058]
- CNTFR (123231045): ciliary neurotrophic factor receptor [K05059]
- IL6ST (123237164): interleukin-6 receptor subunit beta isoform X1 [K05060]
- CSF3R (123243269): granulocyte colony-stimulating factor receptor [K05061]
- LEPR (123245760): leptin receptor [K05062]
- IL12RB1 (123256795): interleukin-12 receptor subunit beta-1 [K05063]
- IL12RB2 (123245757): interleukin 12 receptor beta-2 [K05064]
- IL23R (123245682): interleukin 23 receptor [K05065]
- 123241728: granulocyte-macrophage colony-stimulating factor receptor subunit alpha-like [K05066]
- IL5RA (123230681): interleukin-5 receptor subunit alpha [K05067]
- IL2RA (123250369): LOW QUALITY PROTEIN: interleukin-2 receptor subunit alpha [K05068]
- IL2RB (123249336): interleukin-2 receptor subunit beta [K05069]
- IL2RG (123254760): cytokine receptor common subunit gamma [K05070]
- IL4R (123230876): interleukin-4 receptor subunit alpha [K05071]
- IL7R (123231515): interleukin-7 receptor subunit alpha [K05072]
- 123248811: interleukin-9 receptor-like [K05073]
- IL15RA (123250063): interleukin-15 receptor subunit alpha [K05074]
- IL21R (123248519): LOW QUALITY PROTEIN: interleukin-21 receptor [K05075]
- IL13RA1 (123253683): interleukin-13 receptor subunit alpha-1 [K05076]
- IL13RA2 (123253693): interleukin-13 receptor subunit alpha-2 [K05077]
- CRLF2 (123239706): thymic stromal-derived lymphopoietin receptor [K05078]
- EPOR (123232066): erythropoietin receptor [K05079]
- GHR (123251948): growth hormone receptor [K05080]
- PRLR (123237438): prolactin receptor [K05081]
- MPL (123245836): thrombopoietin receptor [K05082]
- PDGFRB (123233823): platelet-derived growth factor receptor beta [K05089; EC 2.7.10.1]
- IFNAR1 (123242450): interferon alpha/beta receptor 1 [K05130]
- IFNAR2 (123242449): interferon alpha/beta receptor 2 [K05131]
- IFNGR1 (123247976): interferon gamma receptor 1 [K05132]
- IFNGR2 (123242452): interferon gamma receptor 2 [K05133]
- IL10RA (123239086): interleukin-10 receptor subunit alpha [K05134]
- IL10RB (123239593): interleukin-10 receptor subunit beta [K05135]
- IL20RA (123245652): interleukin 20 receptor alpha [K05136]
- IL20RB (123241524): interleukin 20 receptor beta [K05137]
- IL22RA1 (123243153): interleukin 22 receptor alpha 1 [K05138]
- IL22RA2 (123247027): interleukin 22 receptor alpha 2 [K05139]
- IFNLR1 (123255747): interferon lambda receptor 1 [K05140]
- IL6 (123255152): interleukin-6 [K05405]
- IL12A (123242043): interleukin-12 subunit alpha [K05406]
- 123231251: interferon alpha-16-like [K05414]
- 123231252: interferon alpha-16-like [K05414]
- 123231254: interferon alpha-16-like [K05414]
- 123250404: interferon alpha-16-like [K05414]
- 123250411: interferon omega-1-like [K05414]
- 123250422: interferon omega-1-like [K05414]
- 123250431: interferon beta-like [K05415]
- OSM (123255575): oncostatin-M [K05418]
- LIF (123256932): leukemia inhibitory factor [K05419]
- CNTF (123251446): ciliary neurotrophic factor [K05420]
- CLCF1 (123252805): cardiotrophin-like cytokine factor 1 [K05421]
- CTF1 (123231148): cardiotrophin-1 isoform X1 [K05422]
- CSF3 (123246163): LOW QUALITY PROTEIN: granulocyte colony-stimulating factor [K05423]
- LEP (123248797): leptin [K05424]
- IL12B (123235575): interleukin-12 subunit beta [K05425]
- IL23A (123250206): interleukin-23 subunit alpha [K05426]
- IL5 (123235704): interleukin-5 [K05428]
- IL2 (123251137): interleukin-2 [K05429]
- IL4 (123233889): interleukin-4 [K05430]
- IL7 (123231657): interleukin-7 isoform X1 [K05431]
- IL9 (123236631): LOW QUALITY PROTEIN: interleukin-9 [K05432]
- IL15 (123251407): interleukin-15 [K05433]
- IL21 (123251789): interleukin-21 [K05434]
- IL13 (123233890): interleukin-13 [K05435]
- EPO (123246323): erythropoietin [K05437]
- 123246198: somatotropin [K05438]
- IFNK (123231237): interferon kappa [K05441]
- IL10 (123245974): interleukin-10 [K05443]
- IL19 (123245975): interleukin-19 [K05444]
- IL22 (123254544): interleukin-22 [K05445]
- IL26 (123250179): interleukin-26 [K05446]
- GFAP (123244655): glial fibrillary acidic protein [K05640]
- PTPN6 (123250526): tyrosine-protein phosphatase non-receptor type 6 [K05697; EC 3.1.3.48]
- CDKN1A (123243800): cyclin-dependent kinase inhibitor 1 [K06625]
- THPO (123247571): thrombopoietin [K06854]
- MTOR (123240305): serine/threonine-protein kinase mTOR [K07203; EC 2.7.11.1]
- 123243044: tyrosine-protein phosphatase non-receptor type 11-like [K07293; EC 3.1.3.48]
- PTPN11 (123256872): tyrosine-protein phosphatase non-receptor type 11 [K07293; EC 3.1.3.48]
- CCND2 (123250729): G1/S-specific cyclin-D2 [K10151]
- CCND3 (123245608): G1/S-specific cyclin-D3 isoform X1 [K10152]
- JAK1 (123245763): tyrosine-protein kinase JAK1 [K11217; EC 2.7.10.2]
- TYK2 (123242249): non-receptor tyrosine-protein kinase TYK2 [K11219; EC 2.7.10.2]
- STAT1 (123242151): signal transducer and activator of transcription 1-alpha/beta [K11220]
- STAT2 (123250724): signal transducer and activator of transcription 2 [K11221]
- STAT4 (123239192): signal transducer and activator of transcription 4 [K11222]
- 123243791: signal transducer and activator of transcription 5A [K11223]
- 123245349: signal transducer and activator of transcription 5B [K11224]
- STAT6 (123248669): signal transducer and activator of transcription 6 [K11225]
- FHL1 (123253557): four and a half LIM domains protein 1 isoform X1 [K14365]
- PIAS2 (123237757): E3 SUMO-protein ligase PIAS2 isoform X1 [K16063; EC 2.3.2.-]
- PIAS3 (123244226): E3 SUMO-protein ligase PIAS3 isoform X1 [K16064; EC 2.3.2.-]
- PIAS4 (123243024): E3 SUMO-protein ligase PIAS4 [K16065; EC 2.3.2.27]
- PDGFB (123250075): platelet-derived growth factor subunit B [K17386]
- 123244430: tyrosine-protein phosphatase non-receptor type 2-like [K18026; EC 3.1.3.48]
- 123253671: tyrosine-protein phosphatase non-receptor type 2-like [K18026; EC 3.1.3.48]
- PTPN2 (123254142): tyrosine-protein phosphatase non-receptor type 2 [K18026; EC 3.1.3.48]
- IL27RA (123256514): interleukin 27 receptor alpha [K19598]
- IL27 (123230793): LOW QUALITY PROTEIN: interleukin-27 subunit alpha [K22629]
- IL31RA (123231474): interleukin 31 receptor subunit alpha [K22630]
- IL20 (123247658): interleukin-20 isoform X1 [K22667]
- IL24 (123243877): interleukin-24 [K22668]
- IFNL3 (123240890): interferon lambda-3 [K22669]
- 123249581: cardiotrophin-2-like [K24382]

Name of this pathway: JAK-STAT signaling pathway - Gracilinanus agilis (agile gracile opossum)
KEGG pathway gas04630
Class: Environmental Information Processing > Signal transduction
